MapMan bin: Cell wall organisation > hemicellulose > arabinogalactan > biosynthesis > beta-1,6-galactosyltransferase
Species: Vaccinium macrocarpon
Database: MapMan bin assignment (PLAZA 5.0)
Identifier: 21.2.5.1.2
Parent bin: Cell wall organisation > hemicellulose > arabinogalactan > biosynthesis

Genes assigned to this bin (3):
- vmacro03307
- vmacro03308
- vmacro03309
